A KEGG organism pathway
Organism: Polaribacter cellanae (Prokaryotes > Bacteria > Bacteroidota > Polaribacter)
Projected from a reference pathway through KEGG orthologs, so not all of it need apply to this organism.
Only part of this genome's gene assignments is listed here.

Interactions and regulation (reference wiring, genes placed by orthology):
* Lipopolysaccharide is linked to J3359_01845 [wzt] (relation type not given).
* Lipopolysaccharide is linked to lptB (relation type not given).

Genes:
* lptB (J3359_01980): LPS export ABC transporter ATP-binding protein [K06861; EC 7.5.2.5]
* J3359_01845: ABC transporter ATP-binding protein [K09691; EC 7.5.2.14]
* J3359_05030: ABC transporter ATP-binding protein [K11085; EC 7.5.2.6]

This pathway is ABC transporters - Polaribacter cellanae.
KEGG pathway pcea02010
Class: Environmental Information Processing > Membrane transport
